Phenylacetate degradation in Microbacterium marinum

Class: Aromatic compound metabolism. Proteins placed by automatic annotation (unreviewed entries).

Member: phenylacetate--CoA ligase (EC 6.2.1.30). Genes: BKA24_001977 (A0A7W7FJM3)
  2-phenylacetate + ATP + CoA = phenylacetyl-CoA + AMP + diphosphate [RHEA:20956]
